Folate Metabolism in Gracilibacillus boraciitolerans JCM 21714
Subsystem of EMBL GEMs Gracilibacillus boraciitolerans JCM 21714, a genome-scale metabolic model of Gracilibacillus boraciitolerans JCM 21714. It holds 9 reactions and 4 genes.
The model file names no subsystems; reactions are grouped by the subsystem or pathway that their identifiers have in BiGG, VMH, KEGG or MetaCyc, so a group may be only a fragment of its pathway.

reaction | equation | compartment | EC | gene rule | PMID
Glycolaldehyde dehydrogenase | Glycolaldehyde + H2O + NAD+ -> Glycolate + 2 H+ + NADH | cytosol | 1.2.1.21 | - | -
2-amino-4-hydroxy-6-hydroxymethyldihydropteridine diphosphokinase | ATP + 2 Amino 4 hydroxy 6 hydroxymethyl 7 8 dihydropteridine -> AMP + H+ + 2 Amino 4 hydroxy 6 hydroxymethyl 7 8 dihydropteridine diphosphate | cytosol | - | WP_035724769.1 | -
Dihydropteroate synthase | 4-Aminobenzoate + 2 Amino 4 hydroxy 6 hydroxymethyl 7 8 dihydropteridine diphosphate -> Dihydropteroate + Diphosphate | cytosol | 2.5.1.15 | - | -
Methylenetetrahydrofolate dehydrogenase (NADP) | 5,10-Methylenetetrahydrofolate + NADP+ <-> 5,10-Methenyltetrahydrofolate + NADPH | cytosol | 1.5.1.5 | WP_035720940.1 | -
Methenyltetrahydrofolate cyclohydrolase | H2O + 5,10-Methenyltetrahydrofolate <-> 10-Formyltetrahydrofolate + H+ | cytosol | 3.5.4.9 | WP_035720940.1 | -
Methylenetetrahydrofolate dehydrogenase  NAD | 5,10-Methylenetetrahydrofolate + NAD+ -> 5,10-Methenyltetrahydrofolate + NADH | cytosol | 1.5.1.15 | WP_035721982.1 | -
5,10-methylenetetrahydrofolate reductase (NADH) | H+ + 5,10-Methylenetetrahydrofolate + NADH -> 5-Methyltetrahydrofolate + NAD+ | cytosol | 1.5.1.20 | - | -
Dihydrofolate reductase | 7,8-Dihydrofolate + NADP+ <-> NADPH + Folate | cytosol | - | WP_035721150.1 | -
Folate reductase | NADPH + Folate -> 7,8-Dihydrofolate + NADP+ | cytosol | 1.5.1.3 | - | -